One subsystem of 2781983.3 (emmamglass/ProbioticsAndWomensHealth), a genome-scale metabolic model of Brachybacterium epidermidis: 41 reactions.
The model file names no subsystems; reactions are grouped by the subsystem or pathway that their identifiers have in BiGG, VMH, KEGG or MetaCyc, so a group may be only a fragment of its pathway.

1. Chloride/Proton Antiport
   2 Cl- [extracellular] + H+ [extracellular] <=> H+ [cytosol] + 2 Cl- [cytosol]

2. L-tyrosine transport via diffusion (extracellular to periplasm)
   L-Tyrosine [extracellular] <=> L-Tyrosine [cytosol]

3. Nonpolar-Amino-Acid-Transporting Atpase, EC 3.6.3.22
   L-Proline [extracellular] + H2O [extracellular] + ATP [cytosol] => ADP [cytosol] + Phosphate [cytosol] + H+ [cytosol] + L-Proline [cytosol]

4. L-proline transport via diffusion (extracellular to periplasm)
   L-Proline [extracellular] <=> L-Proline [cytosol]

5. Light_rxn_2
   3 Phosphate [extracellular] + 3 ADP [cytosol] + 14 H+ [extracellular] <=> 3 H2O [cytosol] + 3 ATP [cytosol] + 11 H+ [cytosol]

6. adenosine transport via diffusion (extracellular to periplasm)
   Adenosine [extracellular] <=> Adenosine [cytosol]

7. TRANS-RXN0-240.cp
   BIOT [extracellular] <=> BIOT [cytosol]

8. Thiamine Transport Via Abc System, EC 7.6.2.p
   Thiamin [extracellular] + H2O [extracellular] + ATP [cytosol] => ADP [cytosol] + Phosphate [cytosol] + H+ [cytosol] + Thiamin [cytosol]

9. Cotransport of L-cysteine and H+
   2 L-Cysteine [extracellular] + 2 H+ [extracellular] <=> 2 H+ [cytosol] + 2 L-Cysteine [cytosol]

10. Folate Transport (Plasma Membrane)
   Folate [extracellular] <=> Folate [cytosol]

11. calcium efflux  via ABC system, EC 3.6.3.-, 3.6.3.8, 7.2.2.h
   Ca2+ [extracellular] + H2O [extracellular] + ATP [cytosol] <=> Ca2+ [cytosol] + ADP [cytosol] + Phosphate [cytosol] + H+ [cytosol]

12. JM_Cre_733
   Oxaloacetate [extracellular] + H+ [extracellular] + Citrate [extracellular] <=> Oxaloacetate [cytosol] + H+ [cytosol] + Citrate [cytosol]

13. TRANS-RXN0-205.cp
   Pyridoxol [extracellular] <=> Pyridoxol [cytosol]

14. Light_rxn_1
   2 NADPH [cytosol] + O2 [cytosol] + 14 H+ [cytosol] => 2 H2O [extracellular] + 2 NADP [cytosol] + 12 H+ [extracellular]

15. Abc-Type Manganese Permease Complex, EC 3.6.3.35, 3.A.1.15.-, 7.2.2.c
   Mn2+ [extracellular] + H2O [extracellular] + ATP [cytosol] <=> Mn2+ [cytosol] + ADP [cytosol] + Phosphate [cytosol] + H+ [cytosol]

16. deoxycytidine transport via diffusion (extracellular to periplasm)
   Deoxycytidine [extracellular] <=> Deoxycytidine [cytosol]

17. sulfate transport via sodium symport
   Sulfate [extracellular] + 2 Na+ [extracellular] <=> Sulfate [cytosol] + 2 Na+ [cytosol]

18. Cotransport of L-phenylalanine and H+
   2 L-Phenylalanine [extracellular] + 2 H+ [extracellular] <=> 2 L-Phenylalanine [cytosol] + 2 H+ [cytosol]

19. Cotransport of L-methionine and H+
   2 L-Methionine [extracellular] + 2 H+ [extracellular] <=> 2 L-Methionine [cytosol] + 2 H+ [cytosol]

20. Mg2+-Importing Atpase, EC 3.6.3.2, 7.2.2.m
   H2O [extracellular] + ATP [cytosol] + Mg [extracellular] => ADP [cytosol] + Phosphate [cytosol] + H+ [cytosol] + Mg [cytosol]

21. Cotransport of L-leucine and H+
   2 H+ [extracellular] + 2 L-Leucine [extracellular] <=> 2 H+ [cytosol] + 2 L-Leucine [cytosol]

22. Nicotinamide Transport
   Nicotinamide [extracellular] <=> Nicotinamide [cytosol]

23. Pantothenate transport via diffusion
   PAN [extracellular] <=> PAN [cytosol]

24. Riboflavin permease
   Riboflavin [extracellular] <=> Riboflavin [cytosol]

25. Nonpolar-Amino-Acid-Transporting Atpase, EC 3.6.3.22
   H2O [extracellular] + ATP [cytosol] + L-Tryptophan [extracellular] => ADP [cytosol] + Phosphate [cytosol] + L-Tryptophan [cytosol] + H+ [cytosol]

26. Nonpolar-Amino-Acid-Transporting Atpase, EC 3.6.3.22
   L-Valine [extracellular] + H2O [extracellular] + ATP [cytosol] => ADP [cytosol] + Phosphate [cytosol] + H+ [cytosol] + L-Valine [cytosol]

27. Rxnbwi-115367.Ce
   Co2+ [extracellular] + H2O [extracellular] + ATP [cytosol] <=> ADP [cytosol] + Phosphate [cytosol] + H+ [cytosol] + Co2+ [cytosol]

28. Monosaccharide-Transporting Atpase, EC 3.6.3.17
   Thyminose [extracellular] + H2O [extracellular] + ATP [cytosol] => ADP [cytosol] + Phosphate [cytosol] + H+ [cytosol] + Thyminose [cytosol]

29. sodium independent glutamine/arginine exchange
   L-Arginine [extracellular] + L-Glutamine [extracellular] <=> L-Arginine [cytosol] + L-Glutamine [cytosol]

30. Aspartate:Na+ symporter
   L-Aspartate [extracellular] + Na+ [extracellular] <=> L-Aspartate [cytosol] + Na+ [cytosol]

31. TRANS-RXN-122.cp
   L-Glutamate [extracellular] + 2 Na+ [extracellular] <=> L-Glutamate [cytosol] + 2 Na+ [cytosol]

32. Asparagine/Na+ symporter
   L-Asparagine [extracellular] + Na+ [extracellular] <=> L-Asparagine [cytosol] + Na+ [cytosol]

33. L-threonine  via sodium symport (periplasm)
   L-Threonine [extracellular] + Na+ [extracellular] <=> L-Threonine [cytosol] + Na+ [cytosol]

34. Cotransport of L-serine and H+
   2 L-Serine [extracellular] + 2 H+ [extracellular] <=> 2 L-Serine [cytosol] + 2 H+ [cytosol]

35. Cotransport of L-glycine and H+
   2 Glycine [extracellular] + 2 H+ [extracellular] <=> 2 Glycine [cytosol] + 2 H+ [cytosol]

36. Galactose Transporter
   D-Glucose [extracellular] <=> D-Glucose [cytosol]

37. Cotransport of L-histidine and H+
   2 H+ [extracellular] + 2 L-Histidine [extracellular] <=> 2 H+ [cytosol] + 2 L-Histidine [cytosol]

38. L-Isoleucine Transport In Via Sodium Symport
   L-Isoleucine [extracellular] + Na+ [extracellular] <=> L-Isoleucine [cytosol] + Na+ [cytosol]

39. L-Lysine Transport Out Via Proton Antiport Reversible
   L-Lysine [extracellular] + H+ [extracellular] <=> L-Lysine [cytosol] + H+ [cytosol]

40. Cotransport of L-alanine and H+
   2 L-Alanine [extracellular] + 2 H+ [extracellular] <=> 2 L-Alanine [cytosol] + 2 H+ [cytosol]

41. Phosphate Transport In/Out Via Three Na+ Symporter, EC 2.A.58.-.-
   Phosphate [extracellular] + 3 Na+ [extracellular] <=> Phosphate [cytosol] + 3 Na+ [cytosol]

Subsystem: Transport